Organism: Zoysia japonica ssp. nagirizaki
Source: MapMan bin assignment (PLAZA 5.0)

Genes assigned to this bin (11):
Zjn_sc00029.1.g01730.1.sm.mkhc, Zjn_sc00002.1.g03960.1.sm.mkhc, Zjn_sc00034.1.g02480.1.sm.mkhc, Zjn_sc00050.1.g03360.1.am.mkhc, Zjn_sc00068.1.g00160.1.sm.mkhc, Zjn_sc00003.1.g02710.1.sm.mkhc, Zjn_sc00014.1.g06980.1.sm.mkhc, Zjn_sc00105.1.g00230.1.am.mkhc, Zjn_sc00014.1.g00290.1.sm.mkhc, Zjn_sc00107.1.g01540.1.am.mkhc, Zjn_sc00009.1.g02050.1.sm.mkhc

MapMan bin: Protein homeostasis > ubiquitin-proteasome system > ubiquitin-fold protein conjugation > ubiquitin conjugation (ubiquitylation) > ubiquitin-conjugating E2 protein (UBC)
Identifier: 19.2.2.1.3
Parent bin: Protein homeostasis > ubiquitin-proteasome system > ubiquitin-fold protein conjugation > ubiquitin conjugation (ubiquitylation)
